Organism: Lacisediminihabitans profunda. Proteins placed by automatic annotation (unreviewed entries).

Member: N-acylneuraminate cytidylyltransferase (EC 2.7.7.43). Genes: FVP33_06940 (A0A5C8UUI0)
  an N-acylneuraminate + CTP = a CMP-N-acyl-beta-neuraminate + diphosphate [RHEA:11344]

Pathway: N-acetylneuraminate metabolism (amino-sugar metabolism) in Lacisediminihabitans profunda.
